Xylene degradation - Paraburkholderia largidicola
KEGG pathway plad00622
Organism: Paraburkholderia largidicola (Prokaryotes > Bacteria > Betaproteobacteria > Paraburkholderia)
Derived from the reference map by orthology, which does not show that the pathway is active here.
Only part of this genome's gene assignments is listed here.
Class: Metabolism > Xenobiotics biodegradation and metabolism

Benzoate degradation, benzoate => catechol / methylbenzoate => methylcatechol (module M00551, complete in this genome)
1. Benzoate => (1R,6S)-1,6-Dihydroxycyclohexa-2,4-diene-1-carboxylate. Benzoate + NADH + H+ + Oxygen <=> (1R,6S)-1,6-Dihydroxycyclohexa-2,4-diene-1-carboxylate + NAD+ (R05621, EC 1.14.12.10). Catalysed by benzoate/toluate 1,2-dioxygenase subunit alpha: benA (PPGU16_38040); benzoate/toluate 1,2-dioxygenase subunit beta: benB (PPGU16_38050); benzoate/toluate 1,2-dioxygenase reductase component: benC (PPGU16_38060).
2. (1R,6S)-1,6-Dihydroxycyclohexa-2,4-diene-1-carboxylate => Catechol. (1R,6S)-1,6-Dihydroxycyclohexa-2,4-diene-1-carboxylate + NAD+ <=> Catechol + NADH + CO2 + H+ (R00813, EC 1.3.1.25). Catalysed by dihydroxycyclohexadiene carboxylate dehydrogenase: benD (PPGU16_38070).
3. New starting compound: Toluate => cis-1,2-Dihydroxy-4-methylcyclohexa-3,5-diene-1-carboxylate. Toluate + Oxygen + NADH + H+ <=> cis-1,2-Dihydroxy-4-methylcyclohexa-3,5-diene-1-carboxylate + NAD+ (R05290, EC 1.14.12.-). Catalysed by benzoate/toluate 1,2-dioxygenase subunit alpha: benA; benzoate/toluate 1,2-dioxygenase subunit beta: benB; benzoate/toluate 1,2-dioxygenase reductase component: benC.
4. cis-1,2-Dihydroxy-4-methylcyclohexa-3,5-diene-1-carboxylate => 4-Methylcatechol. cis-1,2-Dihydroxy-4-methylcyclohexa-3,5-diene-1-carboxylate + NAD+ <=> 4-Methylcatechol + CO2 + NADH + H+ (R05292, EC 1.3.1.67). Catalysed by dihydroxycyclohexadiene carboxylate dehydrogenase: benD.
5. New starting compound: o-Toluate => 1,2-Dihydroxy-6-methylcyclohexa-3,5-dienecarboxylate. o-Toluate + Oxygen + NADH + H+ <=> 1,2-Dihydroxy-6-methylcyclohexa-3,5-dienecarboxylate + NAD+ (R05428, EC 1.14.12.-). Catalysed by benzoate/toluate 1,2-dioxygenase subunit alpha: benA; benzoate/toluate 1,2-dioxygenase subunit beta: benB; benzoate/toluate 1,2-dioxygenase reductase component: benC.
6. 1,2-Dihydroxy-6-methylcyclohexa-3,5-dienecarboxylate => 2,3-Dihydroxytoluene. 1,2-Dihydroxy-6-methylcyclohexa-3,5-dienecarboxylate + NAD+ <=> 2,3-Dihydroxytoluene + NADH + CO2 + H+ (R05314, EC 1.3.1.68). Catalysed by dihydroxycyclohexadiene carboxylate dehydrogenase: benD.
7. New starting compound: m-Methylbenzoate => 1,6-Dihydroxy-5-methylcyclohexa-2,4-dienecarboxylate. m-Methylbenzoate + NADH + Oxygen + H+ <=> 1,6-Dihydroxy-5-methylcyclohexa-2,4-dienecarboxylate + NAD+ (R05665, EC 1.14.12.-). Catalysed by benzoate/toluate 1,2-dioxygenase subunit alpha: benA; benzoate/toluate 1,2-dioxygenase subunit beta: benB; benzoate/toluate 1,2-dioxygenase reductase component: benC.
8. 1,6-Dihydroxy-5-methylcyclohexa-2,4-dienecarboxylate => 2,3-Dihydroxytoluene. 1,6-Dihydroxy-5-methylcyclohexa-2,4-dienecarboxylate + NAD+ <=> 2,3-Dihydroxytoluene + CO2 + NADH + H+ (R05309, EC 1.3.1.-). Catalysed by dihydroxycyclohexadiene carboxylate dehydrogenase: benD.

Further reactions
* Toluate => cis-1,2-Dihydroxy-4-methylcyclohexa-3,5-diene-1-carboxylate. Toluate + Oxygen + NADPH + H+ <=> cis-1,2-Dihydroxy-4-methylcyclohexa-3,5-diene-1-carboxylate + NADP+ (R05291, EC 1.14.12.-). Catalysed by benzoate/toluate 1,2-dioxygenase subunit alpha: benA; benzoate/toluate 1,2-dioxygenase subunit beta: benB; benzoate/toluate 1,2-dioxygenase reductase component: benC.
* cis-1,2-Dihydroxy-4-methylcyclohexa-3,5-diene-1-carboxylate => 4-Methylcatechol. cis-1,2-Dihydroxy-4-methylcyclohexa-3,5-diene-1-carboxylate + NADP+ <=> 4-Methylcatechol + CO2 + NADPH + H+ (R05293, EC 1.3.1.67). Catalysed by dihydroxycyclohexadiene carboxylate dehydrogenase: benD.

Modules complete in this genome
* Benzoate degradation, benzoate => catechol / methylbenzoate => methylcatechol (M00551)
